MapMan bin: DNA damage response > mismatch repair (MMR) > MSH2-x mismatch repair heterodimer components > component MSH7
Species: Marchantia polymorpha
Database: MapMan bin assignment (PLAZA 5.0)
Identifier: 14.7.1.4
Parent bin: DNA damage response > mismatch repair (MMR) > MSH2-x mismatch repair heterodimer components

Genes assigned to this bin (1):
- Mapoly0051s0023
